Sesquiterpenoid and triterpenoid biosynthesis - Roseomonas sp. FDAARGOS_362
KEGG pathway ros00909
Organism: Roseomonas sp. FDAARGOS_362 (Prokaryotes > Bacteria > Alphaproteobacteria > Roseomonas)
The steps and any description are KEGG's general ones. This genome's genes are matched to them by orthology.
Class: Metabolism > Metabolism of terpenoids and polyketides

Reactions:
- Squalene <=> Diploptene (R07322, EC 5.4.99.17). Catalysed by squalene-hopene/tetraprenyl-beta-curcumene cyclase: shc (CTJ15_07690).
- Squalene => Diplopterol. Squalene + H2O <=> Diplopterol (R07323, EC 4.2.1.129). Catalysed by squalene-hopene/tetraprenyl-beta-curcumene cyclase: shc.
